Complex: Predicted complex CCDC82-GPR18-SERPINB5
Organism: Homo sapiens
Complex Portal accession: CPX-24768

Components:
1. SERPINB5 (Serpin B5, UniProt P36952)
2. GPR18 (N-arachidonyl glycine receptor, UniProt Q14330)
3. CCDC82 (Coiled-coil domain-containing protein 82, UniProt Q8N4S0)

hu.MAP: huMAP3_11636.1
Evidence: machine learning method evidence used in automatic assertion (ECO:0008004)